Organism: Phytophthora rubi. Proteins placed by automatic annotation (unreviewed entries).

Sub-pathway: N-formimidoyl-L-glutamate from L-histidine
Step 2 of 3: urocanate hydratase (EC 4.2.1.49). Genes: PR003_g4507 (A0A6A4FM24)
  4-imidazolone-5-propanoate = trans-urocanate + H2O [RHEA:13101]
Step 3 of 3: imidazolonepropionase (EC 3.5.2.7). Genes: PR003_g16971 (A0A6A4EIN7)
  4-imidazolone-5-propanoate + H2O = N-formimidoyl-L-glutamate [RHEA:23660]

Pathway: L-histidine degradation into L-glutamate (amino-acid degradation) in Phytophthora rubi.
